UDP-N-acetyl-alpha-D-glucosamine biosynthesis in Bifidobacterium olomucense

Class: Nucleotide-sugar biosynthesis. Proteins placed by automatic annotation (unreviewed entries).

Sub-pathway: UDP-N-acetyl-alpha-D-glucosamine from N-acetyl-alpha-D-glucosamine 1-phosphate
Step 1 of 1: UDP-N-acetylglucosamine diphosphorylase (EC 2.7.7.23); glucosamine-1-phosphate N-acetyltransferase (EC 2.3.1.157). Genes: glmU (G1C97_1173, A0A7Y0HXN9)
  N-acetyl-alpha-D-glucosamine 1-phosphate + UTP + H(+) = UDP-N-acetyl-alpha-D-glucosamine + diphosphate [RHEA:13509]
  alpha-D-glucosamine 1-phosphate + acetyl-CoA = N-acetyl-alpha-D-glucosamine 1-phosphate + CoA + H(+) [RHEA:13725]
